Malonyl-CoA biosynthesis in Sphingobacterium nematocida

Class: Lipid metabolism. Proteins placed by automatic annotation (unreviewed entries).

Sub-pathway: malonyl-CoA from acetyl-CoA
Step 1 of 1: biotin carboxylase (EC 6.3.4.14). Genes: SAMN05660841_00667 (A0A1T5BGY0)
  N(6)-biotinyl-L-lysyl-[protein] + hydrogencarbonate + ATP = N(6)-carboxybiotinyl-L-lysyl-[protein] + ADP + phosphate + H(+) [RHEA:13501]
Step 1 of 1: acetyl-CoA carboxytransferase (EC 2.1.3.15). Genes: accD (SAMN05660841_00519, A0A1T5BB27), accA (SAMN05660841_00969, A0A1T5BZT9)
  N(6)-carboxybiotinyl-L-lysyl-[protein] + acetyl-CoA = N(6)-biotinyl-L-lysyl-[protein] + malonyl-CoA [RHEA:54728]
